ergothioneine biosynthesis I (bacteria)

Organism: Bifidobacterium breve 689b
Source: Bifidobacterium_breve_689b_PGDB PathoLogic 1.0 (computationally predicted pathway/genome database)

Steps:
1. L-glutamate + L-cysteine + ATP => γ-L-glutamyl-L-cysteine + ADP + phosphate + H+ (EC 6.3.2.2; GLUTCYSLIG-RXN)
   enzyme: Glutamate--cysteine ligase EgtA, encoded by egtA (KFKCNJGC_01497)
2. 3 S-adenosyl-L-methionine + L-histidine => hercynine + 3 S-adenosyl-L-homocysteine + 3 H+ (EC 2.1.1.44; RXN-14431)
   no enzyme is linked to this step in the database
3. hercynine + γ-L-glutamyl-L-cysteine + dioxygen => γ-L-glutamyl-S-(hercyn-2-yl)-L-cysteine S-oxide + H2O (EC 1.14.99.50; RXN-14430)
   no enzyme is linked to this step in the database
   follows step 1
4. γ-L-glutamyl-S-(hercyn-2-yl)-L-cysteine S-oxide + H2O => S-(hercyn-2-yl)-L-cysteine S-oxide + L-glutamate (EC 3.5.1.118; RXN-14429)
   enzyme: Gamma-glutamyl-hercynylcysteine sulfoxide hydrolase, encoded by egtC (KFKCNJGC_01886)
5. S-(hercyn-2-yl)-L-cysteine S-oxide + H2O => 2-(hydroxysulfanyl)hercynine + pyruvate + ammonium (RXN-18088)
   no enzyme is linked to this step in the database
6. 2-(hydroxysulfanyl)hercynine + a reduced two electron carrier => ergothioneine + an oxidized electron carrier + H2O (RXN-18089; spontaneous)
7. ergothioneine <=> ergothioneine (thione form) (RXN-15804; spontaneous)

Genes (2): egtA, egtC

Identifier: PWY-7255
Pathway class: Ergothioneine Biosynthesis
Linked pathways: L-histidine -> L-histidine biosynthesis
Evidence: computational
